Galactose metabolism in Pyrenophora seminiperda CCB06

Class: Carbohydrate metabolism. Proteins placed by automatic annotation (unreviewed entries).

Member: UDP-glucose--hexose-1-phosphate uridylyltransferase (EC 2.7.7.12). Genes: GMOD_00007971 (A0A3M7MG57)
  alpha-D-galactose 1-phosphate + UDP-alpha-D-glucose = alpha-D-glucose 1-phosphate + UDP-alpha-D-galactose [RHEA:13989]
